# Lipid metabolism > glycerolipid biosynthesis > triacylglycerol > phospholipid:diacylglycerol acyltransferase activities

Organism: Quercus lobata
Source: MapMan bin assignment (PLAZA 5.0)

Lipid metabolism > glycerolipid biosynthesis > triacylglycerol > phospholipid:diacylglycerol acyltransferase activities > phospholipid:diacylglycerol acyltransferase (PDAT) (3):
LOC115976039 LOC115976040 LOC115989696

Identifier: 5.2.3.2
Parent bin: Lipid metabolism > glycerolipid biosynthesis > triacylglycerol
Child terms with annotated genes: Lipid metabolism > glycerolipid biosynthesis > triacylglycerol > phospholipid:diacylglycerol acyltransferase activities > phospholipid:diacylglycerol acyltransferase (PDAT) (3)
